ATM signaling
Danio rerio pathway, WikiPathways WP2516
This pathway was inferred from Homo sapiens pathway WP2516.gpml (WP2516_r140850) with a 85.0% conversion rate.
Classified as: aging pathway; altered DNA repair pathway; ataxia telangiectasia; ataxia telangiectasia-mutated (ATM) signaling pathway; altered apoptotic cell death pathway

Ataxia-telangiectasia (A-T) is a highly pleiotropic, autosomal recessive disease that leads to multisystem defects and has an intricate cellular phenotype, all linked to the functional inactivation of a single gene. Extensive research on the phenotype and the recent discovery and cloning of the responsible gene point to a defect as a central biochemical locus which links several signal transduction pathways that operate under stress as well as in normal physiological conditions.

Ataxia is the first symptom in all patients and is predominantly truncal, first manifested in swaying of the head and trunk on standing and even sitting. Truncal ataxia precedes appendicular cerebellar disease. In the first years of life, certain manifestations are present such as dysarthria, muscular hypotonia, the slow initiation and performance of all voluntary movements, characteristic hypotonic facies and postures, and drooling. Dyssynergia and intention tremor of the upper extremities become a major feature after the fifth year of life. The tendon reflexes are diminished or lost, but may be normal or even hyperactive in the early stages. All these observations show a clear ataxia of cerebellar type, initially of station and gait, and later of intention. Early observations of brains from patients with A-T showed neurodegenerative changes, particularly in the Purkinje and granular cells of the cerebellum. Neuronal degeneration is also present in the brainstem, and dentate and olivary nuclei atrophy. Neuronal loss occurs in the substantial nigra and oculomotor nuclei, dorsal root ganglia, and degenerative changes are evident in spinal motor neurons, and dorsal root and sympathetic motor neurons. Moreover, multiple abnormalities in Purkinje cell development have been observed in an Atm-deficient mouse model. Misplaced Purkinje cells have been observed in both the granular and molecular cell layers. In addition, Purkinje cell dendrites tend to grow laterally instead of extending towards the surface of the cerebellum.

ATM (for Ataxia-telangiectasia mutated) has been located by restriction-fragment length polymorphism in the chromosome 11, location: 108,093,211-108,239,829. Interestingly, the site of ATM is the same or adjacent to the region occupied by CD3 (Antigen, Delta subunit), THY1 (T-Cell antigen), and NCAM (Cell Adhesion Molecule, Neural, 1) genes, all of which are members of the immunoglobulin-gene superfamily and consequently may be subject to the same defect that afflicts the T-cell receptor and immunoglobulin molecules in A-T. The ATM gene presents an open reading frame (ORF) of 9,165 kb cDNA and is constituted by 66 exons spread over 150 kb of genomic DNA which has a transcript of 12 kb. The ORF of this transcript predicts a 370-kDa protein composed of 3056 amino acids. Over 300 mutations have been found in A-T patients, distributed across the full length (150 kb of genomic DNA) of the ATM gene.

Sequence homology indicates that the atm gene product falls into a family of proteins that are related to the catalytic subunit of phosphatidylinositol 3-kinase (PI 3-kinase). This family includes TEL1, MEC1, TOR1, and TOR2 of the budding yeast Saccharomyces cerevisiae, RAD3 of the fission yeast Schizosaccharomyces pombe, and MEI-41 of Drosophila melanogaster. The mammalian family member most closely related to ATM is the ATR/FRP1 protein and, like its yeast homologs, it mediates cellular responses to unreplicated or damaged DNA. In humans the PI 3-kinase family includes the catalytic subunit of the DNA-dependent protein kinase (DNA-PKcs) and FRAP. These sequence homologies appear to reflect functional homology because many of the PI 3-kinase family members are involved in DNA repair, recombination and cell cycle control. Despite the resemblance to lipid kinases, members of this family, including ATM, possess a serine/threonine protein kinase activity, which is wortmannin sensitive.

ATM phosphoprotein is ubiquitously expressed and predominantly found in nuclei of proliferating cells, but subcellular fractionation and immunofluorescence revealed that 10-20% of the protein is present in cytoplasmic vesicles, including peroxisomes and endosomes and a prominent cytoplasmic fraction in mouse oocytes. ATM is endosome-bound in mouse neurons, suggesting molecular sorting of the protein occurs in the cytoplasm. In Purkinje cells, distribution of ATM protein is primarily in cytoplasm, and this may be related to the differentiation state of the cells. ATM mRNA is present in all human and mouse tissues. In situ hybridization shows that ATM mRNA is expressed throughout the whole mouse embryo. Furthermore, ATM has been associated with beta-adaptin in lymphoblast vesicles indicating that it may play a role in intracellular vesicle and/or protein transport mechanisms. No obvious nuclear localization signals have been detected in ATM. Neither an ectopically expressed N-terminal fragment of the protein nor a C-terminal fragment is capable of entering the nucleus.

How the pathway is wired (the order is not curated; it follows the arrows of the diagram):
1. [DNA DAMAGE] stimulates atm
2. atm stimulates BID
3. atm stimulates atm
4. atm stimulates rad9a
5. atm stimulates atf2
6. atm stimulates creb1b
7. atm stimulates AP3B2
8. atm stimulates mdm2
9. atm stimulates FANCD2
10. atm stimulates BRCA1
11. atm stimulates mdc1
12. atm stimulates tp53
13. atm stimulates chek2
14. atm stimulates chek1
15. atm stimulates IKBA
16. atm stimulates abl1
17. BID leads to [Cell cycle checkpoint activation] (dashed line)
18. atm stimulates smc1al
19. smc1al is converted to [DNA repair] (dashed line)
20. rad9a is converted to [Cell cycle checkpoint activation] (dashed line)
21. atf2 stimulates CU459186.5
22. CU459186.5 is converted to [DNA repair] (dashed line)
23. creb1b is converted to Cell survival (dashed line)
24. AP3B2 is converted to Synaptic vesicle transport (dashed line)
25. mdm2 stimulates tp53
26. tp53 is converted to [Apoptosis] (dashed line)
27. tp53 is converted to [Senescence] (dashed line)
28. tp53 stimulates gadd45aa
29. tp53 stimulates cdkn1a
30. tp53 inhibits ccnb1
31. tp53 inhibits cdk1
32. gadd45aa inhibits cdk1
33. cdk1 leads to [G2/M checkpoint arrest] (dashed line)
34. cdkn1a inhibits cdk1
35. cdkn1a inhibits ccne1:cdk2 complex
36. ccne1:cdk2 complex leads to [G1/S checkpoint arrest] (dashed line)
37. ccnb1 stimulates cdk1
38. FANCD2 is converted to [S phase arrest] (dashed line)
39. BRCA1 is converted to [DNA repair] (dashed line)
40. mdc1 stimulates chek2
41. chek2 stimulates tp53
42. chek2 stimulates cdc25b
43. chek2 stimulates mdm4
44. chek2 stimulates CDC25C
45. cdc25b inhibits cdk2
46. cdk2 stimulates cdk2
47. cdk2 is converted to [S phase progression] (dashed line)
48. CDC25C inhibits cdk1
49. cdk1 is converted to [G2/M transition] (dashed line)
50. chek1 stimulates PIDD
51. chek1 inhibits tlk1b
52. chek1 stimulates CDC25C
53. PIDD inhibits ikbkg:ripk1l complex
54. PIDD stimulates ikbkg:ripk1l complex
55. PIDD stimulates cradd
56. ikbkg:ripk1l complex leads to Cell survival (dashed line)
57. cradd stimulates casp2
58. casp2 leads to [Cell death] (dashed line)
59. tlk1b is converted to [S phase progression] (dashed line)
60. IKBA is converted to [NF kappa B pathway] (dashed line)
61. abl1 stimulates tp73
62. abl1 stimulates mapk9
63. abl1 stimulates rad51
64. tp73 is converted to [Apoptosis] (dashed line)
65. mapk9 stimulates jun
66. jun is converted to Cell survival (dashed line)
67. rad51 is converted to ([DNA repair], [Recombination]) (dashed line)
68. STRUCTURAL CHANGE OF CHROMATIN stimulates tp53bp1
69. tp53bp1 stimulates atm
70. rad50:mre11a:nbn complex stimulates mre11a:nbn:rad50 complex
71. rad50:mre11a:nbn complex stimulates atm
72. atm -- atm
73. mdm4:mdm2 complex is converted to MDMX ubiquitination and degradation (dashed line)

Members (35): chek2, cdc25b, ccnb1, gadd45aa, creb1b, cdkn1a, tp73, ikbkg, smc1al, ap3b2, cdk1, atm, CU459186.5, rad9a, rad51, tlk1b, ripk1l, ccne1, abl1, chek1, mapk9, fancd2, mdm4, tp53, mdm2, cdk2, mdc1, cradd, casp2, atf2, jun, tp53bp1, mre11a, nbn, rad50

Linked pathways: DNA repair; Apoptosis; G2/M transition; Cell death; Senescence; S phase arrest; NF kappa B pathway; G2/M checkpoint arrest; S phase progression; G1/S checkpoint arrest; Cell cycle checkpoint activation; DNA DAMAGE; Recombination
Diagram labels: Activation; Legend; IR radiation; MRN complex; Inactive dimer
Notes on components:
- chek2: "Chk2" originally
- ccnb1: "Cyclin B" originally
- cdkn1a: "p21" originally
- abl1: "c-Abl" originally
- chek1: "Chk1" originally
- mapk9: "SAPK (MAPK9)" originally
- mdm4: "MDMX (MDM4)" originally
- jun: "c-Jun" originally
Literature for components:
- chek2: PMID 21034966, 19230643, 18796370, 18508566, 18075314, 16998506, 16314342
- ccnb1: PMID 22084390, 16397206, 11089869, 10582242, 8948422
- gadd45aa: PMID 22150313, 18760377, 17611403, 15603758, 12214253, 12171872
- creb1b: PMID 2142119
- cdkn1a: PMID 21593588, 21722344, 9418909, 8939883, 10037143, 10362249
- tp73: PMID 21903324, 21391908, 17626635, 15254416, 11859406, 11595834
- ikbkg: PMID 21187855, 22435563
- CDC25C: PMID 22263797, 19364923, 19075564, 19075563, 16682204, 12963843
- smc1al: PMID 23638217
- [Apoptosis]: PMID 7787878, 7587079, 7948950, 7672812, 7606818, 7554031, 8533012, 8533157, 10887490, 8617251
- [G2/M transition]: PMID 18368919
- cdk1: PMID 19683496, 20465793, 18497029, 17581279, 14593728, 12045216
- atm: PMID 9735376, 9363685, 11665719, 10673629, 9108147, 8782982
- CU459186.5: PMID 22704343, 20493860, 19707781, 18804552, 17622968, 12963833
- rad9a: PMID 23788429, 20305300
- PIDD: PMID 22854598, 23238565, 22980457, 17151078, 16360037, 16360026
- rad51: PMID 21807066, 18243065, 16398215, 15902993, 15723711, 15670890, 14599770, 10526213, 9466696
- tlk1b: PMID 18940270, 12660173, 10092119
- cdk1: PMID 21535261, 2147521, 1535095, 16258277, 12726855
- IKBA: PMID 10340377, 8666399
- ripk1l: PMID 22038529, 20354226, 17301840
- ccne1: PMID 15147722, 15082921
- abl1: PMID 22761618, 15865930, 15686624, 10713716
- chek1: PMID 21034966, 20813042, 20023404, 19400965, 18424430, 15483403
- BRCA1: PMID 23802008, 23747889, 23519070, 23388117, 23200932, 22991823, 22522501
- mapk9: PMID 15496581, 9681884
- [Cell death]: PMID 9261102, 11832478, 20158568
- FANCD2: PMID 22160080, 19686080, 21089513, 18047734, 16115458, 15136767
- [Senescence]: PMID 23425920, 23296650, 22588366, 22265392, 22073591, 19586837, 19181515
- mdm4: PMID 23303139, 23150759, 23002429, 22410433, 17251377, 16082221, 21541195
- tp53: PMID 22911014, 23717325, 23416979, 23263379
- mdm2: PMID 15254433, 15254415, 23308042, 23208375, 23150753, 20679392
- cdk2: PMID 20445224, 16258277, 12726855, 12214244, 8301538, 1653904
- mdc1: PMID 21326949, 23554604, 20224865, 16101442
- cradd: PMID 22515271, 19582216, 19125251, 16183742, 15947787, 8985253
- [NF kappa B pathway]: PMID 22435563, 22435546, 22435545, 21196225
- casp2: PMID 23808152, 22075987, 20158568, 20061149, 19890334, 19581929, 19023332, 15865942, 12655298
- atf2: PMID 22260696, 18677098, 17935492
- [DNA repair]: PMID 22743550, 21737170, 21329706, 20004154, 7488937
- BID: PMID 12207176, 16582605
- tp53bp1: PMID 16024119
- [Cell cycle checkpoint activation]: PMID 22083606, 21963855, 20515729, 20006736, 16903208
- [DNA DAMAGE]: PMID 23721719, 23239948, 23070009, 22844074
References:
- Papadopoulo D et al. (2005) [Fanconi anemia: genes and function(s) revisited]. Med Sci (Paris). PMID 16115458
- Williams RS et al. (2007) Mre11-Rad50-Nbs1 is a keystone complex connecting DNA repair machinery, double-strand break signaling, and the chromatin template. Biochem Cell Biol. PMID 17713585
- Lam MH et al. (2004) Chk1 versus Cdc25: chking one's levels of cellular proliferation. Cell Cycle. PMID 15483403
- McCoy F et al. (2012) Janus-faced PIDD: a sensor for DNA damage-induced cell death or survival? Mol Cell. PMID 22980457
- Jacquemont C et al. (2007) The Fanconi anemia pathway and ubiquitin. BMC Biochem. PMID 18047734
- Sedukhina A et al. (2012) [BRCA1 and DNA damage response]. Seikagaku. PMID 22991823
- Tsai LH et al. (1991) Isolation of the human cdk2 gene that encodes the cyclin A- and adenovirus E1A-associated p33 kinase. Nature. PMID 1653904
- Jang TH et al. (2009) Purification, crystallization and preliminary x-ray crystallographic studies of RAIDD Death-Domain (DD). Int J Mol Sci. PMID 19582216
- Wolf F et al. (2007) '... The end of the beginning': cdk1 thresholds and exit from mitosis. Cell Cycle. PMID 17581279
- Lee JM et al. (1995) Apoptosis, cancer and the p53 tumour suppressor gene. Cancer Metastasis Rev. PMID 7554031
- Smith J et al. (2010) The ATM-Chk2 and ATR-Chk1 pathways in DNA damage signaling and cancer. Adv Cancer Res. PMID 21034966
- Reinhardt HC et al. (2012) The p53 network: cellular and systemic DNA damage responses in aging and cancer. Trends Genet. PMID 22265392
- Soulier J (2011) Fanconi anemia. Hematology Am Soc Hematol Educ Program. PMID 22160080
- Cabannes E et al. (1999) Mutations in the IkBa gene in Hodgkin's disease suggest a tumour suppressor role for IkappaBalpha. Oncogene. PMID 10340377
- Marine JC et al. (2007) MDMX: from bench to bedside. J Cell Sci. PMID 17251377
- Oren M (1994) Relationship of p53 to the control of apoptotic cell death. Semin Cancer Biol. PMID 7948950
- Egloff AM et al. (2006) Cyclin B1 and other cyclins as tumor antigens in immunosurveillance and immunotherapy of cancer. Cancer Res. PMID 16397206
- Ito M (2000) Factors controlling cyclin B expression. Plant Mol Biol. PMID 11089869
- Manfredi JJ (2010) The Mdm2-p53 relationship evolves: Mdm2 swings both ways as an oncogene and a tumor suppressor. Genes Dev. PMID 20679392
- Cornils H et al. (2011) Downstream of human NDR kinases: impacting on c-myc and p21 protein stability to control cell cycle progression. Cell Cycle. PMID 21593588
- (2013) [Caspase-2: what do we know today?]. Mol Biol (Mosk). PMID 23808152
- Jungmichel S et al. (2010) MDC1: The art of keeping things in focus. Chromosoma. PMID 20224865
- Porter LA et al. (2003) Cyclin B1 and CDK1: nuclear localization and upstream regulators. Prog Cell Cycle Res. PMID 14593728
- Enoch T et al. (1995) Cellular responses to DNA damage: cell-cycle checkpoints, apoptosis and the roles of p53 and ATM. Trends Biochem Sci. PMID 8533157
- Ito CY et al. (1995) Structure and evolution of the human IKBA gene. Genomics. PMID 8666399
- Oluwagbemiga LA et al. (2012) Seventeen years after BRCA1: what is the BRCA mutation status of the breast cancer patients in Africa? - a systematic review. Springerplus. PMID 23519070
- Yasuda H (1992) [Regulation of cell cycle by cdc2 kinase in mammalian cells]. Seikagaku. PMID 1535095
- Smits VA et al. (2010) Mechanisms of ATR-mediated checkpoint signalling. Front Biosci. PMID 20515729
- Kronja I et al. (2011) Translational regulation of the cell cycle: when, where, how and why? Philos Trans R Soc Lond B Biol Sci. PMID 22084390
- Enserink JM et al. (2010) An overview of Cdk1-controlled targets and processes. Cell Div. PMID 20465793
- Bisso A et al. (2011) p73 as a pharmaceutical target for cancer therapy. Curr Pharm Des. PMID 21391908
- Yasuda H et al. (1993) [The characterization of human cdc2 kinase and CDK2]. Yakugaku Zasshi. PMID 8301538
- Coster G et al. (2010) The cellular response to DNA damage: a focus on MDC1 and its interacting proteins. Nucleus. PMID 21326949
- Pichierri P et al. (2004) Fanconi anemia proteins and the s phase checkpoint. Cell Cycle. PMID 15136767
- Wu D et al. (2007) PIDD: database for Protein Inter-atomic Distance Distributions. Nucleic Acids Res. PMID 17151078
- Hydbring P et al. (2010) Cdk2: a key regulator of the senescence control function of Myc. Aging (Albany NY). PMID 20445224
- Yang XH et al. (2006) Checkpoint and coordinated cellular responses to DNA damage. Results Probl Cell Differ. PMID 16903208
- Lindqvist A et al. (2009) The decision to enter mitosis: feedback and redundancy in the mitotic entry network. J Cell Biol. PMID 19364923
- Kawabata M et al. (2005) Role of recA/RAD51 family proteins in mammals. Acta Med Okayama. PMID 15902993
- Hinchcliffe EH et al. (2002) Two for two: Cdk2 and its role in centrosome doubling. Oncogene. PMID 12214244
- Niculescu AB 3rd et al. (1998) Effects of p21(Cip1/Waf1) at both the G1/S and the G2/M cell cycle transitions: pRb is a critical determinant in blocking DNA replication and in preventing endoreduplication. Mol Cell Biol. PMID 9418909
- Wu ZH et al. (2005) PIDD: a switch hitter. Cell. PMID 16360026
- Vakifahmetoglu-Norberg H et al. (2010) The unpredictable caspase-2: what can it do? Trends Cell Biol. PMID 20061149
- Nagathihalli NS et al. (2011) RAD51 as a potential biomarker and therapeutic target for pancreatic cancer. Biochim Biophys Acta. PMID 21807066
- Moroy T et al. (2004) Cyclin E. Int J Biochem Cell Biol. PMID 15147722
- Neely KE et al. (2003) Cdc25A regulation: to destroy or not to destroy--is that the only question? Cell Cycle. PMID 12963843
- Filippini1 SE et al. (2013) Breast cancer genes: beyond BRCA1 and BRCA2. Front Biosci. PMID 23747889
- Wade M et al. (2013) MDM2, MDMX and p53 in oncogenesis and cancer therapy. Nat Rev Cancer. PMID 23303139
- Chen W et al. (2011) NF-kappaB in lung cancer, a carcinogenesis mediator and a prevention and therapy target. Front Biosci. PMID 21196225
- Sutherland RL et al. (2004) Cyclins and breast cancer. J Mammary Gland Biol Neoplasia. PMID 15082921
- Salaun P et al. (2008) Cdk1, Plks, Auroras, and Neks: the mitotic bodyguards. Adv Exp Med Biol. PMID 18497029
- Lavin MF (2007) ATM and the Mre11 complex combine to recognize and signal DNA double-strand breaks. Oncogene. PMID 18066087
- Shiloh Y et al. (2001) ATM: genome stability, neuronal development, and cancer cross paths. Adv Cancer Res. PMID 11665719
- Gotz C et al. (1996) p53: DNA damage, DNA repair, and apoptosis. Rev Physiol Biochem Pharmacol. PMID 8533012
- Maugeri-Sacca  M et al. (2012) DNA damage repair pathways in cancer stem cells. Mol Cancer Ther. PMID 22844074
- Kaldis P et al. (2005) Cell cycle sibling rivalry: Cdc2 vs. Cdk2. Cell Cycle. PMID 16258277
- Ribe EM et al. (2012) Neuronal caspase 2 activity and function requires RAIDD, but not PIDD. Biochem J. PMID 22515271
- Qian Y et al. (2013) Senescence regulation by the p53 protein family. Methods Mol Biol. PMID 23296650
- Krumschnabel G et al. (2009) The enigma of caspase-2: the laymen's view. Cell Death Differ. PMID 19023332
- Dickey JS et al. (2009) H2AX: functional roles and potential applications. Chromosoma. PMID 19707781
- Pommier Y et al. (2005) Targeting chk2 kinase: molecular interaction maps and therapeutic rationale. Curr Pharm Des. PMID 16101442
- Yuan J et al. (2010) Focus on histone variant H2AX: to be or not to be. FEBS Lett. PMID 20493860
- Bouchier-Hayes L et al. (2012) Caspase-2: the orphan caspase. Cell Death Differ. PMID 22075987
- Pines J (1995) Cyclins and cyclin-dependent kinases: a biochemical view. Biochem J. PMID 8948422
- Merry C et al. (2010) Targeting the checkpoint kinase Chk1 in cancer therapy. Cell Cycle. PMID 20023404
- Medema RH et al. (2012) Checkpoint control and cancer. Oncogene. PMID 21963855
- Leonard CJ et al. (1995) The role of p53 in cell-cycle control and apoptosis: implications for cancer. Important Adv Oncol. PMID 7672812
- Bay JO et al. (2000) [Role of the ATM gene in genetic predisposition to cancer]. Bull Cancer. PMID 10673629
- McCubrey J et al. (2012) Recent discoveries in the cycling, growing and aging of the p53 field. Aging (Albany NY). PMID 23425920
- Vispe S et al. (1997) Mammalian Rad51 protein: a RecA homologue with pleiotropic functions. Biochimie. PMID 9466696
- Janssens S et al. (2005) PIDD mediates NF-kappaB activation in response to DNA damage. Cell. PMID 16360037
- Zhang XF et al. (2009) [Aging or tumor: the crosstalk between telomerase and p53]. Yi Chuan. PMID 19586837
- Pinder JB et al. (2013) Reading, writing, and repair: the role of ubiquitin and the ubiquitin-like proteins in DNA damage signaling and repair. Front Genet. PMID 23554604
- Finn K et al. (2012) Eukaryotic DNA damage checkpoint activation in response to double-strand breaks. Cell Mol Life Sci. PMID 22083606
- Pei D et al. (2012) Regulation of p53: a collaboration between Mdm2 and Mdmx. Oncotarget. PMID 22410433
- Tchou WW et al. (1996) Novel form of p21(WAF1/CIP1/SDI1) protein in phorbol ester-induced G2/M arrest. J Biol Chem. PMID 8939883
- Brooks CL et al. (2004) Dynamics in the p53-Mdm2 ubiquitination pathway. Cell Cycle. PMID 15254415
- Arthur LM et al. (2011) The role of p21 in regulating mammalian regeneration. Stem Cell Res Ther. PMID 21722344
- Blandino G et al. (2004) p73 and p63: why do we still need them? Cell Cycle. PMID 15254416
- Troy CM et al. (2003) Caspase-2 redux. Cell Death Differ. PMID 12655298
- Hollander MC et al. (2002) Genomic instability, centrosome amplification, cell cycle checkpoints and Gadd45a. Oncogene. PMID 12214253
- Bhoumik A et al. (2008) ATF2: a transcription factor that elicits oncogenic or tumor suppressor activities. Cell Cycle. PMID 18677098
- Yang C et al. (2009) RAIDD expression is impaired in multidrug resistant osteosarcoma cell lines. Cancer Chemother Pharmacol. PMID 19125251
- Aressy B et al. (2008) Cell cycle control by the CDC25 phosphatases. Anticancer Agents Med Chem. PMID 19075563
- Bouchier-Hayes L (2010) The role of caspase-2 in stress-induced apoptosis. J Cell Mol Med. PMID 20158568
- Castellino RC et al. (2007) Overexpressed TP73 induces apoptosis in medulloblastoma. BMC Cancer. PMID 17626635
- Marignol L et al. (2007) Radiation to control transgene expression in tumors. Cancer Biol Ther. PMID 17611403
- Sahin E et al. (2012) Axis of ageing: telomeres, p53 and mitochondria. Nat Rev Mol Cell Biol. PMID 22588366
- Firsanov DV et al. (2011) H2AX phosphorylation at the sites of DNA double-strand breaks in cultivated mammalian cells and tissues. Clin Epigenetics. PMID 22704343
- Lehman JA et al. (2012) Integration of DNA damage and repair with murine double-minute 2 (mdm2) in tumorigenesis. Int J Mol Sci. PMID 23208375
- Meulmeester E et al. (2005) ATM-mediated phosphorylations inhibit Mdmx/Mdm2 stabilization by HAUSP in favor of p53 activation. Cell Cycle. PMID 16082221
- Hinds PW (2003) Cdk2 dethroned as master of S phase entry. Cancer Cell. PMID 12726855
- Evan GI et al. (2009) Cellular senescence: hot or what? Curr Opin Genet Dev. PMID 19181515
- Zgheib O et al. (2005) ATM signaling and 53BP1. Radiother Oncol. PMID 16024119
- Barnes DM et al. (1996) P53, apoptosis, and breast cancer. J Mammary Gland Biol Neoplasia. PMID 10887490
- Ando K et al. (2012) PIDD death-domain phosphorylation by ATM controls prodeath versus prosurvival PIDDosome signaling. Mol Cell. PMID 22854598
- Tanaka T (2011) [Mechanisms of cellular senescence by tumor suppressor p53]. Nihon Rinsho. PMID 22073591
- Sunavala-Dossabhoy G et al. (2009) Tousled homolog, TLK1, binds and phosphorylates Rad9; TLK1 acts as a molecular chaperone in DNA repair. DNA Repair (Amst). PMID 18940270
- Thompson LH (2012) Recognition, signaling, and repair of DNA double-strand breaks produced by ionizing radiation in mammalian cells: the molecular choreography. Mutat Res. PMID 22743550
- Costanzo V (2011) Brca2, Rad51 and Mre11: performing balancing acts on replication forks. DNA Repair (Amst). PMID 21900052
- Moldovan GL et al. (2009) How the fanconi anemia pathway guards the genome. Annu Rev Genet. PMID 19686080
- Marine JC et al. (2004) Mdmx and Mdm2: brothers in arms? Cell Cycle. PMID 15254433
- Verheij M et al. (1998) The role of the stress-activated protein kinase (SAPK/JNK) signaling pathway in radiation-induced apoptosis. Radiother Oncol. PMID 9681884
- Kastan MB et al. (1995) P53, cell cycle control and apoptosis: implications for cancer. Cancer Metastasis Rev. PMID 7606818
- Hu X et al. (2011) Cdc2: a monopotent or pluripotent CDK? Cell Prolif. PMID 21535261
- Levav-Cohen Y et al. (2005) C-Abl as a modulator of p53. Biochem Biophys Res Commun. PMID 15865930
- Shaul Y (2000) c-Abl: activation and nuclear targets. Cell Death Differ. PMID 10713716
- Heintz N (1996) Ataxia telangiectasia: cell signaling, cell death and the cell cycle. Curr Opin Neurol. PMID 8782982
- Vasileva A et al. (2013) The DNA damage checkpoint protein RAD9A is essential for male meiosis in the mouse. J Cell Sci. PMID 23788429
- Hershko A (1999) Mechanisms and regulation of the degradation of cyclin B. Philos Trans R Soc Lond B Biol Sci. PMID 10582242
- Ghosh G et al. (2012) NF-kB regulation: lessons from structures. Immunol Rev. PMID 22435546
- Fernandez-Capetillo O et al. (2003) Focusing on foci: H2AX and the recruitment of DNA-damage response factors. Cell Cycle. PMID 12963833
- Krumschnabel G et al. (2009) Caspase-2: killer, savior and safeguard--emerging versatile roles for an ill-defined caspase. Oncogene. PMID 19581929
- Canman CE et al. (1994) DNA damage responses: p53 induction, cell cycle perturbations, and apoptosis. Cold Spring Harb Symp Quant Biol. PMID 7587079
- Wang Q et al. (2006) RAIDD is required for apoptosis of PC12 cells and sympathetic neurons induced by trophic factor withdrawal. Cell Death Differ. PMID 15947787
- Castro E et al. (2012) The role of BRCA1 and BRCA2 in prostate cancer. Asian J Androl. PMID 22522501
- Enders GH (2008) Expanded roles for Chk1 in genome maintenance. J Biol Chem. PMID 18424430
- Duan H et al. (1997) RAIDD is a new 'death' adaptor molecule. Nature. PMID 8985253
- Zhang J et al. (2011) RIP1-mediated regulation of lymphocyte survival and death responses. Immunol Res. PMID 22038529
- Hale AJ et al. (1996) Apoptosis: molecular regulation of cell death. Eur J Biochem. PMID 8617251
- Stracker TH et al. (2011) The MRE11 complex: starting from the ends. Nat Rev Mol Cell Biol. PMID 21252998
- Gozdecka M et al. (2012) The roles of ATF2 (activating transcription factor 2) in tumorigenesis. Biochem Soc Trans. PMID 22260696
- Greer Card DA et al. (2010) Rad9A is required for G2 decatenation checkpoint and to prevent endoreduplication in response to topoisomerase II inhibition. J Biol Chem. PMID 20305300
- Rosen EM (2013) BRCA1 in the DNA damage response and at telomeres. Front Genet. PMID 23802008
- Lenos K et al. (2011) Functions of MDMX in the modulation of the p53-response. J Biomed Biotechnol. PMID 21541195
- Hu W et al. (2012) The Regulation of Multiple p53 Stress Responses is Mediated through MDM2. Genes Cancer. PMID 23150753
- Thomasova D et al. (2012) p53-independent roles of MDM2 in NF-kB signaling: implications for cancer therapy, wound healing, and autoimmune diseases. Neoplasia. PMID 23308042
- Caestecker KW et al. (2013) The role of BRCA1 in DNA double-strand repair: past and present. Exp Cell Res. PMID 23200932
- Warmerdam DO et al. (2010) Dealing with DNA damage: relationships between checkpoint and repair pathways. Mutat Res. PMID 20006736
- Groth A et al. (2003) Human Tousled like kinases are targeted by an ATM- and Chk1-dependent DNA damage checkpoint. EMBO J. PMID 12660173
- Goodarzi AA et al. (2013) The repair and signaling responses to DNA double-strand breaks. Adv Genet. PMID 23721719
- Williams GJ et al. (2010) Mre11-Rad50-Nbs1 conformations and the control of sensing, signaling, and effector responses at DNA double-strand breaks. DNA Repair (Amst). PMID 21035407
- Srivastava N et al. (2009) Role of H2AX in DNA damage response and human cancers. Mutat Res. PMID 18804552
- Shalom S et al. (1999) Tlk, a novel evolutionarily conserved murine serine threonine kinase, encodes multiple testis transcripts. Mol Reprod Dev. PMID 10092119
- Thacker J (2005) The RAD51 gene family, genetic instability and cancer. Cancer Lett. PMID 15723711
- Esposti MD (2002) The roles of Bid. Apoptosis. PMID 12207176
- Rotman G et al. (1997) Ataxia-telangiectasia: is ATM a sensor of oxidative damage and stress? Bioessays. PMID 9363685
- Perona R et al. (2008) Role of CHK2 in cancer development. Clin Transl Oncol. PMID 18796370
- Marinoglou K (2012) The role of the DNA damage response kinase ataxia telangiectasia mutated in neuroprotection. Yale J Biol Med. PMID 23239948
- Savitsky K et al. (1997) Ataxia-telangiectasia: structural diversity of untranslated sequences suggests complex post-transcriptional regulation of ATM gene expression. Nucleic Acids Res. PMID 9108147
- Klein HL (2008) The consequences of Rad51 overexpression for normal and tumor cells. DNA Repair (Amst). PMID 18243065
- Gonfloni S et al. (2012) Oxidative Stress, DNA Damage, and c-Abl Signaling: At the Crossroad in Neurodegenerative Diseases? Int J Cell Biol. PMID 22761618
- Biderman L et al. (2012) Mdm2 and MdmX as Regulators of Gene Expression. Genes Cancer. PMID 23150759
- Francis D (2008) The G2/M transition in eukaryotes. SEB Exp Biol Ser. PMID 18368919
- Shaul Y et al. (2005) Role of c-Abl in the DNA damage stress response. Cell Res. PMID 15686624
- Hasselbach L et al. (2005) Characterisation of the promoter region of the human DNA-repair gene Rad51. Eur J Gynaecol Oncol. PMID 16398215
- Hildesheim J et al. (2002) Gadd45a: an elusive yet attractive candidate gene in pancreatic cancer. Clin Cancer Res. PMID 12171872
- Zhivotovsky B et al. (2005) Caspase-2 function in response to DNA damage. Biochem Biophys Res Commun. PMID 15865942
- McCool KW et al. (2012) DNA damage-dependent NF-kB activation: NEMO turns nuclear signaling inside out. Immunol Rev. PMID 22435563
- Gross A (2006) BID as a double agent in cell life and death. Cell Cycle. PMID 16582605
- Rufini A et al. (2013) Senescence and aging: the critical roles of p53. Oncogene. PMID 23416979
- Niida H et al. (2006) DNA damage checkpoints in mammals. Mutagenesis. PMID 16314342
- Tapia-Alveal C et al. (2009) Regulation of chk1. Cell Div. PMID 19400965
- Gerlitz G (2010) HMGNs, DNA repair and cancer. Biochim Biophys Acta. PMID 20004154
- Berube C et al. (2005) Apoptosis caused by p53-induced protein with death domain (PIDD) depends on the death adapter protein RAIDD. Proc Natl Acad Sci U S A. PMID 16183742
- Lamarche BJ et al. (2010) The MRN complex in double-strand break repair and telomere maintenance. FEBS Lett. PMID 20655309
- Iijima K et al. (2008) Dancing on damaged chromatin: functions of ATM and the RAD50/MRE11/NBS1 complex in cellular responses to DNA damage. J Radiat Res. PMID 18772547
- Draetta G (1990) Cell cycle control in eukaryotes: molecular mechanisms of cdc2 activation. Trends Biochem Sci. PMID 2147521
- Kumar S (2009) Caspase 2 in apoptosis, the DNA damage response and tumour suppression: enigma no more? Nat Rev Cancer. PMID 19890334
- Jeggo PA et al. (2011) The role of homologous recombination in radiation-induced double-strand break repair. Radiother Oncol. PMID 21737170
- Li H et al. (1997) Activation of caspase-2 in apoptosis. J Biol Chem. PMID 9261102
- Zhan Q (2005) Gadd45a, a p53- and BRCA1-regulated stress protein, in cellular response to DNA damage. Mutat Res. PMID 15603758
- Richardson C (2005) RAD51, genomic stability, and tumorigenesis. Cancer Lett. PMID 15670890
- Stiewe T et al. (2002) Role of p73 in malignancy: tumor suppressor or oncogene? Cell Death Differ. PMID 11859406
- Muller PA et al. (2013) p53 mutations in cancer. Nat Cell Biol. PMID 23263379
- Liebermann DA et al. (2011) Gadd45 stress sensors in malignancy and leukemia. Crit Rev Oncog. PMID 22150313
- Nowsheen S et al. (2012) The intersection between DNA damage response and cell death pathways. Exp Oncol. PMID 23070009
- Liu VF et al. (1995) Cell cycle checkpoints and repair of ionizing radiation damage. Stem Cells. PMID 7488937
- Fernandez-Vidal A et al. (2008) CDC25A: a rebel within the CDC25 phosphatases family? Anticancer Agents Med Chem. PMID 19075564
- Karlsson-Rosenthal C et al. (2006) Cdc25: mechanisms of checkpoint inhibition and recovery. Trends Cell Biol. PMID 16682204
- Miyamoto S (2011) Nuclear initiated NF-kB signaling: NEMO and ATM take center stage. Cell Res. PMID 21187855
- Chen Y et al. (2008) The multiple checkpoint functions of CHK1 and CHK2 in maintenance of genome stability. Front Biosci. PMID 18508566
- Bock FJ et al. (2013) Loss of PIDD limits NF-kB activation and cytokine production but not cell survival or transformation after DNA damage. Cell Death Differ. PMID 23238565
- Gilmore TD et al. (2012) NF-kB: where did it come from and why? Immunol Rev. PMID 22435545
- Guo Y et al. (2002) Caspase-2 induces apoptosis by releasing proapoptotic proteins from mitochondria. J Biol Chem. PMID 11832478
- Chiarugi V et al. (1994) Apoptosis and the cell cycle. Cell Mol Biol Res. PMID 7787878
- Shahbazi J et al. (2013) Tumor Protein 53-Induced Nuclear Protein 1 Enhances p53 Function and Represses Tumorigenesis. Front Genet. PMID 23717325
- Stiewe T et al. (2001) p73 in apoptosis. Apoptosis. PMID 11595834
- Shen T et al. (2012) The role of Cdc25A in the regulation of cell proliferation and apoptosis. Anticancer Agents Med Chem. PMID 22263797
- Heideker J et al. (2007) Phosphatases, DNA damage checkpoints and checkpoint deactivation. Cell Cycle. PMID 18075314
- Taylor AK et al. (1990) Assignment of the human gene for CREB1 to chromosome 2q32.3-q34. Genomics. PMID 2142119
- Bhoumik A et al. (2007) ATF2 on the double - activating transcription factor and DNA damage response protein. Pigment Cell Res. PMID 17935492
- Doree M et al. (2002) From Cdc2 to Cdk1: when did the cell cycle kinase join its cyclin partner? J Cell Sci. PMID 12045216
- Tanaka T et al. (2007) Cytometry of ATM activation and histone H2AX phosphorylation to estimate extent of DNA damage induced by exogenous agents. Cytometry A. PMID 17622968
- Paull TT (2010) Making the best of the loose ends: Mre11/Rad50 complexes and Sae2 promote DNA double-strand break resection. DNA Repair (Amst). PMID 21050828
- Fang L et al. (1999) p21Waf1/Cip1/Sdi1 induces permanent growth arrest with markers of replicative senescence in human tumor cells lacking functional p53. Oncogene. PMID 10362249
- Reinhardt HC et al. (2009) Kinases that control the cell cycle in response to DNA damage: Chk1, Chk2, and MK2. Curr Opin Cell Biol. PMID 19230643
- Zhang J (2013) The role of BRCA1 in homologous recombination repair in response to replication stress: significance in tumorigenesis and cancer therapy. Cell Biosci. PMID 23388117
- Johnson N et al. (2009) Cdk1 participates in BRCA1-dependent S phase checkpoint control in response to DNA damage. Mol Cell. PMID 19683496
- Rosemary Siafakas A et al. (2009) Growth arrest and DNA damage-45 alpha (GADD45alpha). Int J Biochem Cell Biol. PMID 18760377
- Henning W et al. (2003) Homologous recombination and cell cycle checkpoints: Rad51 in tumour progression and therapy resistance. Toxicology. PMID 14599770
- Meuth M (2010) Chk1 suppressed cell death. Cell Div. PMID 20813042
- Kuroda S et al. (2012) Ataxia-telangiectasia mutated and the Mre11-Rad50-NBS1 complex: promising targets for radiosensitization. Acta Med Okayama. PMID 22525466
- Matsushita N et al. (2009) [Fanconi anemia and DNA-damage response network]. Tanpakushitsu Kakusan Koso. PMID 21089513
- Nishina H et al. (2004) Physiological roles of SAPK/JNK signaling pathway. J Biochem. PMID 15496581
- Mladenov E et al. (2011) Induction and repair of DNA double strand breaks: the increasing spectrum of non-homologous end joining pathways. Mutat Res. PMID 21329706
- Vandenabeele P et al. (2010) The role of the kinases RIP1 and RIP3 in TNF-induced necrosis. Sci Signal. PMID 20354226
- Rotman G et al. (1998) ATM: from gene to function. Hum Mol Genet. PMID 9735376
- Czornak K et al. (2008) Mystery of DNA repair: the role of the MRN complex and ATM kinase in DNA damage repair. J Appl Genet. PMID 19029686
- Mirzayans R et al. (2012) New insights into p53 signaling and cancer cell response to DNA damage: implications for cancer therapy. J Biomed Biotechnol. PMID 22911014
- Nevanlinna H et al. (2006) The CHEK2 gene and inherited breast cancer susceptibility. Oncogene. PMID 16998506
- Maas AM et al. (2013) Targeting p73 in cancer. Cancer Lett. PMID 21903324
- Shadfan M et al. (2012) MDM2 and MDMX: Alone and together in regulation of p53. Transl Cancer Res. PMID 23002429
- Shinohara A et al. (1999) Rad51/RecA protein families and the associated proteins in eukaryotes. Mutat Res. PMID 10526213
- Festjens N et al. (2007) RIP1, a kinase on the crossroads of a cell's decision to live or die. Cell Death Differ. PMID 17301840
- Barboule N et al. (1999) Involvement of p21 in the PKC-induced regulation of the G2/M cell cycle transition. FEBS Lett. PMID 10037143
- Ma Z et al. (2013) Knocking down SMC1A inhibits growth and leads to G2/M arrest in human glioma cells. Int J Clin Exp Pathol. PMID 23638217